Organism: Schrenkiella parvula
Source: MapMan bin assignment (PLAZA 5.0)

Genes assigned to this bin (2):
- Sp3g25620
- Sp3g25860

MapMan bin: Cellular respiration > oxidative phosphorylation > cytochrome c > CCM cytochrome c maturation system (system I) > apocytochrome-heme assembly complex > component CcmFn
Identifier: 2.4.4.2.3.2
Parent bin: Cellular respiration > oxidative phosphorylation > cytochrome c > CCM cytochrome c maturation system (system I) > apocytochrome-heme assembly complex
